factor 430 biosynthesis in Hypericibacter adhaerens
Subsystem of Hypericibacter-adhaerens (paromita98/RECONSTRUCTION-OF-GENOME-SCALE-METABOLIC-MODEL), a genome-scale metabolic model of Hypericibacter adhaerens. It holds 4 reactions and 1 gene.

- 2 S-Adenosyl-L-methionine + UroporphyrinogenIII <-> H+ + 2 S-Adenosyl-homocysteine + Precorrin 2 in the cytosol. S-Adenosyl-L-methionine:uroporphyrin-III C-methyltransferase (EC 2.1.1.107), encoded by NZ_CP042582_1_487432_488778.
- S-Adenosyl-L-methionine + UroporphyrinogenIII <-> H+ + S-Adenosyl-homocysteine + Precorrin 1 in the cytosol. S-adenosyl-L-methionine:uroporphyrinogen-III C-methyltransferase (EC 2.1.1.107), encoded by NZ_CP042582_1_487432_488778.
- S-Adenosyl-L-methionine + Precorrin 1 <-> S-Adenosyl-homocysteine + Precorrin 2 in the cytosol. S-adenosyl-L-methionine:precorrin-1 C-methyltransferase (EC 2.1.1.107), encoded by NZ_CP042582_1_487432_488778.
- NAD + Precorrin 2 -> 2 H+ + NADH + Sirohydrochlorin in the cytosol. S-Adenosyl-L-methionine:uroporphyrin-III C-methyltransferase (EC 1.3.1.76), encoded by NZ_CP042582_1_487432_488778.